Pathway: Fructose and mannose metabolism - Pseudocoprococcus catus
KEGG pathway cct00051
Organism: Pseudocoprococcus catus (Prokaryotes > Bacteria > Clostridia > Pseudocoprococcus)
Derived from the reference map by orthology, which does not show that the pathway is active here.
Class: Metabolism > Carbohydrate metabolism

[Reactions]
- D-Fructose 6-phosphate => D-Fructose 1,6-bisphosphate. ATP + D-Fructose 6-phosphate <=> ADP + D-Fructose 1,6-bisphosphate (R00756, EC 2.7.1.11). Catalysed by 6-phosphofructokinase 1: CC1_01880, CC1_12800; ATP-dependent phosphofructokinase / diphosphate-dependent phosphofructokinase: CC1_13210, CC1_28650.
- D-Fructose 1,6-bisphosphate => D-Fructose 6-phosphate. D-Fructose 1,6-bisphosphate + H2O <=> D-Fructose 6-phosphate + Orthophosphate (R00762, EC 3.1.3.11). Catalysed by fructose-1,6-bisphosphatase III: CC1_33700.
- D-Fructose 6-phosphate <=> D-Fructose 1,6-bisphosphate. Diphosphate + D-Fructose 6-phosphate <=> Orthophosphate + D-Fructose 1,6-bisphosphate (R00764, EC 2.7.1.90). Catalysed by ATP-dependent phosphofructokinase / diphosphate-dependent phosphofructokinase: CC1_13210, CC1_28650.
- D-Fructose 1,6-bisphosphate <=> D-Glyceraldehyde 3-phosphate. D-Fructose 1,6-bisphosphate <=> Glycerone phosphate + D-Glyceraldehyde 3-phosphate (R01068, EC 4.1.2.13). Catalysed by fructose-bisphosphate aldolase, class II: CC1_12700, CC1_13320.
- D-Glyceraldehyde 3-phosphate <=> Glycerone phosphate (R01015, EC 5.3.1.1). Catalysed by triosephosphate isomerase (TIM): CC1_13220, CC1_18650.
- D-Fructose 1-phosphate <=> Glycerone phosphate + D-Glyceraldehyde (R02568, EC 4.1.2.13). Catalysed by fructose-bisphosphate aldolase, class II: CC1_12700, CC1_13320.
- D-Fructose 1-phosphate => D-Fructose 1,6-bisphosphate. ATP + D-Fructose 1-phosphate <=> ADP + D-Fructose 1,6-bisphosphate (R13203, EC 2.7.1.56). Catalysed by 1-phosphofructokinase: CC1_13340.
- D-Fructose => D-Fructose 1-phosphate. Protein N(pi)-phospho-L-histidine + D-Fructose <=> Protein histidine + D-Fructose 1-phosphate (R03232, EC 2.7.1.202). Catalysed by fructose PTS system EIIBC or EIIC component: CC1_13350.
- Sorbitol 6-phosphate <=> Sorbose 1-phosphate. Sorbitol 6-phosphate + NADP+ <=> Sorbose 1-phosphate + NADPH + H+ (R03234, EC 1.1.1.-). Catalysed by L-sorbose 1-phosphate reductase: CC1_14580.
- D-Allose 6-phosphate <=> D-Allulose 6-phosphate (R09030, EC 5.3.1.6). Catalysed by ribose 5-phosphate isomerase B: CC1_07340.
